N-acetylmuramate degradation in Granulicella arctica

Class: Amino-sugar metabolism. Proteins placed by automatic annotation (unreviewed entries).

Member: N-acetylmuramic acid 6-phosphate etherase (EC 4.2.1.126). Genes: murQ (HDF17_000753, A0A7Y9PEK9), murQ (HDF17_003262, A0A7Y9PJE8)
  N-acetyl-D-muramate 6-phosphate + H2O = N-acetyl-D-glucosamine 6-phosphate + (R)-lactate [RHEA:26410]
